Galactose metabolism in Clostridium tagluense

Class: Carbohydrate metabolism. Proteins placed by automatic annotation (unreviewed entries).

Member: galactokinase (EC 2.7.1.6). Genes: galK (Ctaglu_30910, A0A401UPN1)
  alpha-D-galactose + ATP = alpha-D-galactose 1-phosphate + ADP + H(+) [RHEA:13553]
Member: UDP-glucose--hexose-1-phosphate uridylyltransferase (EC 2.7.7.12). Genes: galT (Ctaglu_30920, A0A401UPK3)
  alpha-D-galactose 1-phosphate + UDP-alpha-D-glucose = alpha-D-glucose 1-phosphate + UDP-alpha-D-galactose [RHEA:13989]
Member: UDP-glucose 4-epimerase (EC 5.1.3.2). Genes: galE (Ctaglu_40330, A0A401US78)
  UDP-alpha-D-glucose = UDP-alpha-D-galactose [RHEA:22168]
